KCNAB3: predicted functional interactions
Reactome functional interaction network. Organism: Homo sapiens.

KCNAB3 has a predicted functional interaction (classifier score) with KCNAB2 (0.92).